Pathway: Aminoacyl-tRNA biosynthesis - Tamlana sp. s12
KEGG pathway tay00970
Organism: Tamlana sp. s12 (Prokaryotes > Bacteria > Bacteroidota > Tamlana)
Projected from a reference pathway through KEGG orthologs, so not all of it need apply to this organism.
Class: Genetic Information Processing > Translation

Reactions:
- L-Tyrosine => L-Tyrosyl-tRNA(Tyr). ATP + L-Tyrosine + tRNA(Tyr) <=> AMP + Diphosphate + L-Tyrosyl-tRNA(Tyr) (R02918, EC 6.1.1.1). Catalysed by tyrosyl-tRNA synthetase: JJL45_00550.
- L-Alanine => L-Alanyl-tRNA. ATP + L-Alanine + tRNA(Ala) <=> AMP + Diphosphate + L-Alanyl-tRNA (R03038, EC 6.1.1.7). Catalysed by alanyl-tRNA synthetase: alaS (JJL45_15535).
- L-Arginine => L-Arginyl-tRNA(Arg). ATP + L-Arginine + tRNA(Arg) <=> AMP + Diphosphate + L-Arginyl-tRNA(Arg) (R03646, EC 6.1.1.19). Catalysed by arginyl-tRNA synthetase: JJL45_05830.
- L-Asparagine => L-Asparaginyl-tRNA(Asn). ATP + L-Asparagine + tRNA(Asn) <=> AMP + Diphosphate + L-Asparaginyl-tRNA(Asn) (R03648, EC 6.1.1.22). Catalysed by asparaginyl-tRNA synthetase: asnS (JJL45_02040).
- L-Asparaginyl-tRNA(Asn) => L-Aspartyl-tRNA(Asn). L-Asparaginyl-tRNA(Asn) + L-Glutamate + Orthophosphate + ADP <=> L-Aspartyl-tRNA(Asn) + L-Glutamine + ATP + H2O (R04212, EC 6.3.5.6). Catalysed by aspartyl-tRNA(Asn)/glutamyl-tRNA(Gln) amidotransferase subunit A: gatA (JJL45_05955).
- L-Cysteine => L-Cysteinyl-tRNA(Cys). ATP + L-Cysteine + tRNA(Cys) <=> AMP + Diphosphate + L-Cysteinyl-tRNA(Cys) (R03650, EC 6.1.1.16). Catalysed by cysteinyl-tRNA synthetase: JJL45_07680.
- L-Glutamine => Glutaminyl-tRNA. ATP + L-Glutamine + tRNA(Gln) <=> AMP + Diphosphate + Glutaminyl-tRNA (R03652, EC 6.1.1.18). Catalysed by glutaminyl-tRNA synthetase: JJL45_02980.
- Glutaminyl-tRNA => L-Glutamyl-tRNA(Gln). Glutaminyl-tRNA + L-Glutamate + Orthophosphate + ADP <=> L-Glutamyl-tRNA(Gln) + L-Glutamine + ATP + H2O (R03905, EC 6.3.5.7). Catalysed by aspartyl-tRNA(Asn)/glutamyl-tRNA(Gln) amidotransferase subunit A: gatA.
- Glycine => Glycyl-tRNA(Gly). ATP + Glycine + tRNA(Gly) <=> AMP + Diphosphate + Glycyl-tRNA(Gly) (R03654, EC 6.1.1.14). Catalysed by glycyl-tRNA synthetase: JJL45_00605.
- L-Histidine => L-Histidyl-tRNA(His). ATP + L-Histidine + tRNA(His) <=> AMP + Diphosphate + L-Histidyl-tRNA(His) (R03655, EC 6.1.1.21). Catalysed by histidyl-tRNA synthetase: JJL45_14070.
- L-Isoleucine => L-Isoleucyl-tRNA(Ile). ATP + L-Isoleucine + tRNA(Ile) <=> AMP + Diphosphate + L-Isoleucyl-tRNA(Ile) (R03656, EC 6.1.1.5). Catalysed by isoleucyl-tRNA synthetase: JJL45_01205.
- L-Leucine => L-Leucyl-tRNA. ATP + L-Leucine + tRNA(Leu) <=> AMP + Diphosphate + L-Leucyl-tRNA (R03657, EC 6.1.1.4). Catalysed by leucyl-tRNA synthetase: JJL45_00645.
- L-Lysine => L-Lysyl-tRNA. ATP + L-Lysine + tRNA(Lys) <=> AMP + Diphosphate + L-Lysyl-tRNA (R03658, EC 6.1.1.6). Catalysed by lysyl-tRNA synthetase, class II: lysS (JJL45_15400).
- L-Methionine => L-Methionyl-tRNA. ATP + L-Methionine + tRNA(Met) <=> AMP + Diphosphate + L-Methionyl-tRNA (R03659, EC 6.1.1.10). Catalysed by methionyl-tRNA synthetase: metG (JJL45_03935).
- L-Methionyl-tRNA + 10-Formyltetrahydrofolate <=> Tetrahydrofolate + N-Formylmethionyl-tRNA (R03940, EC 2.1.2.9). Catalysed by methionyl-tRNA formyltransferase: JJL45_09255.
- L-Phenylalanine => L-Phenylalanyl-tRNA(Phe). ATP + L-Phenylalanine + tRNA(Phe) <=> AMP + Diphosphate + L-Phenylalanyl-tRNA(Phe) (R03660, EC 6.1.1.20). Catalysed by phenylalanyl-tRNA synthetase alpha chain: pheS (JJL45_04185); phenylalanyl-tRNA synthetase beta chain: JJL45_09850.
- L-Proline => L-Prolyl-tRNA(Pro). ATP + L-Proline + tRNA(Pro) <=> AMP + Diphosphate + L-Prolyl-tRNA(Pro) (R03661, EC 6.1.1.15). Catalysed by prolyl-tRNA synthetase: JJL45_07700.
- L-Serine => L-Seryl-tRNA(Ser). ATP + L-Serine + tRNA(Ser) <=> AMP + Diphosphate + L-Seryl-tRNA(Ser) (R03662, EC 6.1.1.11). Catalysed by seryl-tRNA synthetase: serS (JJL45_01540).
- L-Threonine => L-Threonyl-tRNA(Thr). ATP + L-Threonine + tRNA(Thr) <=> AMP + Diphosphate + L-Threonyl-tRNA(Thr) (R03663, EC 6.1.1.3). Catalysed by threonyl-tRNA synthetase: thrS (JJL45_08950).
- L-Tryptophan => L-Tryptophanyl-tRNA(Trp). ATP + L-Tryptophan + tRNA(Trp) <=> AMP + Diphosphate + L-Tryptophanyl-tRNA(Trp) (R03664, EC 6.1.1.2). Catalysed by tryptophanyl-tRNA synthetase: trpS (JJL45_03580).
- L-Valine => L-Valyl-tRNA(Val). ATP + L-Valine + tRNA(Val) <=> AMP + Diphosphate + L-Valyl-tRNA(Val) (R03665, EC 6.1.1.9). Catalysed by valyl-tRNA synthetase: JJL45_06880.
- L-Aspartate => L-Aspartyl-tRNA(Asp). tRNA(Asp) + L-Aspartate + ATP <=> L-Aspartyl-tRNA(Asp) + Diphosphate + AMP (R05577, EC 6.1.1.12). Catalysed by aspartyl-tRNA synthetase: aspS (JJL45_04050), aspS (JJL45_05950).
- L-Glutamate => L-Glutamyl-tRNA(Glu). tRNA(Glu) + L-Glutamate + ATP <=> L-Glutamyl-tRNA(Glu) + Diphosphate + AMP (R05578, EC 6.1.1.17). Catalysed by glutamyl-tRNA synthetase: JJL45_02960.
- L-Serine => L-Seryl-tRNA(Sec). ATP + L-Serine + tRNA(Sec) <=> AMP + Diphosphate + L-Seryl-tRNA(Sec) (R08218, EC 6.1.1.11). Catalysed by seryl-tRNA synthetase: serS.

Other genes on the map:
- JJL45_02625: tRNA-Ala [K14218]
- JJL45_08965: tRNA-Ala [K14218]
- JJL45_15330: tRNA-Ala [K14218]
- JJL45_15850: tRNA-Ala [K14218]
- JJL45_08860: tRNA-Arg [K14219]
- JJL45_14210: tRNA-Arg [K14219]
- JJL45_15150: tRNA-Arg [K14219]
- JJL45_02235: tRNA-Asn [K14220]
- JJL45_04465: tRNA-Asp [K14221]
- JJL45_02995: tRNA-Cys [K14222]
- JJL45_01910: tRNA-Gln [K14223]
- JJL45_07705: tRNA-Glu [K14224]
- JJL45_04250: tRNA-Gly [K14225]
- JJL45_06710: tRNA-Gly [K14225]
- JJL45_07365: tRNA-Gly [K14225]
- JJL45_09410: tRNA-His [K14226]
- JJL45_08960: tRNA-Ile [K14227]
- JJL45_15335: tRNA-Ile [K14227]
- JJL45_15855: tRNA-Ile [K14227]
- JJL45_01500: tRNA-Leu [K14228]
- JJL45_04255: tRNA-Leu [K14228]
- JJL45_04595: tRNA-Leu [K14228]
- JJL45_13135: tRNA-Leu [K14228]
- JJL45_08875: tRNA-Lys [K14229]
- JJL45_08980: tRNA-Lys [K14229]
- JJL45_15315: tRNA-Lys [K14229]
- JJL45_15835: tRNA-Lys [K14229]
- JJL45_02890: tRNA-Ile [K14230]
- JJL45_09230: tRNA-Met [K14230]
- JJL45_15800: tRNA-Met [K14230]
- JJL45_06380: tRNA-Phe [K14231]
- JJL45_06150: tRNA-Pro [K14232]
- JJL45_06430: tRNA-Pro [K14232]
- JJL45_12270: tRNA-Pro [K14232]
- JJL45_02095: tRNA-Ser [K14233]
- JJL45_06215: tRNA-Ser [K14233]
- JJL45_12275: tRNA-Ser [K14233]
- JJL45_07355: tRNA-Thr [K14234]
- JJL45_07370: tRNA-Thr [K14234]
- JJL45_07455: tRNA-Thr [K14234]
- JJL45_07380: tRNA-Trp [K14235]
- JJL45_07360: tRNA-Tyr [K14236]
- JJL45_12880: tRNA-Tyr [K14236]
- JJL45_05070: tRNA-Val [K14237]
